EMBL GEMs Micromonospora narathiwatensis DSM 45248: Transport, Inner Membrane
Organism: Micromonospora narathiwatensis DSM 45248
125 reactions and 64 genes.
The model file names no subsystems; reactions are grouped by the subsystem or pathway that their identifiers have in BiGG, VMH, KEGG or MetaCyc, so a group may be only a fragment of its pathway.

1. 1,2 diacylglycerol transport via flipping (periplasm to cytoplasm, n-C14:0)
   1,2-Diacyl-sn-glycerol (ditetradecanoyl, n-C14:0) [periplasm] => 1,2-Diacyl-sn-glycerol (ditetradecanoyl, n-C14:0) [cytosol]

2. 1,2 diacylglycerol transport via flipping (periplasm to cytoplasm, n-C14:1)
   1,2-Diacyl-sn-glycerol (ditetradec-7-enoyl, n-C14:1) [periplasm] => 1,2-Diacyl-sn-glycerol (ditetradec-7-enoyl, n-C14:1) [cytosol]

3. 1,2 diacylglycerol transport via flipping (periplasm to cytoplasm, n-C18:0)
   1,2-Diacyl-sn-glycerol (dioctadecanoyl, n-C18:0) [periplasm] => 1,2-Diacyl-sn-glycerol (dioctadecanoyl, n-C18:0) [cytosol]

4. 1,2 diacylglycerol transport via flipping (periplasm to cytoplasm, n-C18:1)
   1,2-Diacyl-sn-glycerol (dioctadec-11-enoyl, n-C18:1) [periplasm] => 1,2-Diacyl-sn-glycerol (dioctadec-11-enoyl, n-C18:1) [cytosol]

5. 2-Acyl-sn-glycero-3-phosphoethanolamine (n-C12:0) transporter via facilitated diffusion (periplasm)
   2-Acyl-sn-glycero-3-phosphoethanolamine (n-C12:0) [periplasm] => 2-Acyl-sn-glycero-3-phosphoethanolamine (n-C12:0) [cytosol]

6. 2-Acyl-sn-glycero-3-phosphoethanolamine (n-C14:0) transporter via facilitated diffusion (periplasm)
   2-Acyl-sn-glycero-3-phosphoethanolamine (n-C14:0) [periplasm] => 2-Acyl-sn-glycero-3-phosphoethanolamine (n-C14:0) [cytosol]

7. 2-Acyl-sn-glycero-3-phosphoethanolamine (n-C14:1) transporter via facilitated diffusion (periplasm)
   2-Acyl-sn-glycero-3-phosphoethanolamine (n-C14:1) [periplasm] => 2-Acyl-sn-glycero-3-phosphoethanolamine (n-C14:1) [cytosol]

8. 2-Acyl-sn-glycero-3-phosphoethanolamine (n-C16:0) transporter via facilitated diffusion (periplasm)
   2-Acyl-sn-glycero-3-phosphoethanolamine (n-C16:0) [periplasm] => 2-Acyl-sn-glycero-3-phosphoethanolamine (n-C16:0) [cytosol]

9. 2-Acyl-sn-glycero-3-phosphoethanolamine (n-C16:1) transporter via facilitated diffusion (periplasm)
   2-Acyl-sn-glycero-3-phosphoethanolamine (n-C16:1) [periplasm] => 2-Acyl-sn-glycero-3-phosphoethanolamine (n-C16:1) [cytosol]

10. 2-Acyl-sn-glycero-3-phosphoethanolamine (n-C18:0) transporter via facilitated diffusion (periplasm)
   2-Acyl-sn-glycero-3-phosphoethanolamine (n-C18:0) [periplasm] => 2-Acyl-sn-glycero-3-phosphoethanolamine (n-C18:0) [cytosol]

11. 2-Acyl-sn-glycero-3-phosphoethanolamine (n-C18:1) transporter via facilitated diffusion (periplasm)
   2-Acyl-sn-glycero-3-phosphoethanolamine (n-C18:1) [periplasm] => 2-Acyl-sn-glycero-3-phosphoethanolamine (n-C18:1) [cytosol]

12. 2-Acyl-sn-glycero-3-phosphoglycerol (n-C12:0) transporter via facilitated diffusion (periplasm)
   2-Acyl-sn-glycero-3-phosphoglycerol (n-C12:0) [periplasm] => 2-Acyl-sn-glycero-3-phosphoglycerol (n-C12:0) [cytosol]

13. 2-Acyl-sn-glycero-3-phosphoglycerol (n-C14:0) transporter via facilitated diffusion (periplasm)
   2-Acyl-sn-glycero-3-phosphoglycerol (n-C14:0) [periplasm] => 2-Acyl-sn-glycero-3-phosphoglycerol (n-C14:0) [cytosol]

14. 2-Acyl-sn-glycero-3-phosphoglycerol (n-C14:1) transporter via facilitated diffusion (periplasm)
   2-Acyl-sn-glycero-3-phosphoglycerol (n-C14:1) [periplasm] => 2-Acyl-sn-glycero-3-phosphoglycerol (n-C14:1) [cytosol]

15. 2-Acyl-sn-glycero-3-phosphoglycerol (n-C16:0) transporter via facilitated diffusion (periplasm)
   2-Acyl-sn-glycero-3-phosphoglycerol (n-C16:0) [periplasm] => 2-Acyl-sn-glycero-3-phosphoglycerol (n-C16:0) [cytosol]

16. 2-Acyl-sn-glycero-3-phosphoglycerol (n-C16:1) transporter via facilitated diffusion (periplasm)
   2-Acyl-sn-glycero-3-phosphoglycerol (n-C16:1) [periplasm] => 2-Acyl-sn-glycero-3-phosphoglycerol (n-C16:1) [cytosol]

17. 2-Acyl-sn-glycero-3-phosphoglycerol (n-C18:0) transporter via facilitated diffusion (periplasm)
   2-Acyl-sn-glycero-3-phosphoglycerol (n-C18:0) [periplasm] => 2-Acyl-sn-glycero-3-phosphoglycerol (n-C18:0) [cytosol]

18. 2-Acyl-sn-glycero-3-phosphoglycerol (n-C18:1) transporter via facilitated diffusion (periplasm)
   2-Acyl-sn-glycero-3-phosphoglycerol (n-C18:1) [periplasm] => 2-Acyl-sn-glycero-3-phosphoglycerol (n-C18:1) [cytosol]

19. 3,4DHBZ1t LPAREN pp RPAREN
   H+ [periplasm] + 3,4-Dihydroxybenzoate [periplasm] <=> H+ [cytosol] + 3,4-Dihydroxybenzoate [cytosol]
   Genes: WP_091201593.1

20. H+/Isovalerate symport (periplasm)
   H+ [periplasm] + 3-Methylbutanoic acid [periplasm] => H+ [cytosol] + 3-Methylbutanoic acid [cytosol]
   Genes: WP_091199564.1

21. Na+/Isovalerate symport (periplasm)
   Sodium [periplasm] + 3-Methylbutanoic acid [periplasm] => Sodium [cytosol] + 3-Methylbutanoic acid [cytosol]
   Genes: WP_091199564.1

22. 4-hydroxybenzoaldehyde transport in via proton symport  (periplasm)
   H+ [periplasm] + 4-Hydroxybenzaldehyde [periplasm] => H+ [cytosol] + 4-Hydroxybenzaldehyde [cytosol]

23. 4 hydroxyphenylacetate transport in via proton symport periplasm
   H+ [periplasm] + 4-Hydroxyphenylacetate [periplasm] => H+ [cytosol] + 4-Hydroxyphenylacetate [cytosol]
   Genes: WP_091194758.1

24. Acetate reversible transport via proton symport (periplasm)
   Acetate [periplasm] + H+ [periplasm] <=> Acetate [cytosol] + H+ [cytosol]
   Genes: WP_091199564.1

25. Na+/Acetate symport (periplasm)
   Acetate [periplasm] + Sodium [periplasm] <=> Acetate [cytosol] + Sodium [cytosol]
   Genes: WP_091199564.1

26. Adenosine transport in via proton symport (periplasm)
   Adenosine [periplasm] + H+ [periplasm] <=> Adenosine [cytosol] + H+ [cytosol]

27. D-alanyl-D-alanine (DalaDala) transport via ABC system (periplasm)
   ATP [cytosol] + H2O [cytosol] + D-Alanyl-D-alanine [periplasm] => ADP [cytosol] + D-Alanyl-D-alanine [cytosol] + H+ [cytosol] + Phosphate [cytosol]
   Genes: WP_091194229.1 and WP_091198054.1 and WP_091198056.1 and WP_091199203.1 and WP_091199205.1

28. Arsenite efflux via ATP hydrolysis (periplasm), EC 3.6.3.16
   Arsenite [cytosol] + ATP [cytosol] + H2O [cytosol] => ADP [cytosol] + H+ [cytosol] + Phosphate [cytosol] + Arsenite [periplasm]
   Genes: WP_091192716.1

29. Arsenate reversible transport via symport (periplasm)
   H+ [periplasm] + Arsenate [periplasm] <=> Arsenate [cytosol] + H+ [cytosol]
   Genes: WP_091198706.1

30. L-aspartate transport in via proton symport (periplasm)
   L-Aspartate [periplasm] + H+ [periplasm] => L-Aspartate [cytosol] + H+ [cytosol]
   Genes: WP_091190670.1

31. Butanesulfonate transport via ABC system (periplasm)
   ATP [cytosol] + H2O [cytosol] + Butanesulfonate [periplasm] => ADP [cytosol] + Butanesulfonate [cytosol] + H+ [cytosol] + Phosphate [cytosol]
   Genes: WP_091197873.1 and WP_091197878.1 and WP_091198227.1

32. Butyrate transport via proton symport, reversible (periplasm)
   Butyrate (n-C4:0) [periplasm] + H+ [periplasm] <=> Butyrate (n-C4:0) [cytosol] + H+ [cytosol]
   Genes: WP_091199564.1

33. Butyrate transport via sodium symport (periplasm)
   Butyrate (n-C4:0) [periplasm] + Sodium [periplasm] => Butyrate (n-C4:0) [cytosol] + Sodium [cytosol]
   Genes: WP_091199564.1

34. Benzyl alcohol transport in via proton symport (periplasm)
   H+ [periplasm] + Benzyl alcohol [periplasm] => H+ [cytosol] + Benzyl alcohol [cytosol]

35. Cellobiose transport via PEPPyr PTS
   Phosphoenolpyruvate [cytosol] + Cellobiose [extracellular space] => Pyruvate [cytosol] + 6pgg c [cytosol]

36. Pyruvate reversible transport via proton symport (periplasm)
   H+ [periplasm] + Pyruvate [periplasm] <=> H+ [cytosol] + Pyruvate [cytosol]
   Genes: WP_091199564.1

37. L-Cysteinylglycine (Cys-Gly) transport via ABC system (periplasm)
   ATP [cytosol] + H2O [cytosol] + Cys-Gly [periplasm] => ADP [cytosol] + Cys-Gly [cytosol] + H+ [cytosol] + Phosphate [cytosol]
   Genes: WP_091194229.1 and WP_091198054.1 and WP_091198056.1 and WP_091199203.1 and WP_091199205.1

38. CO2 transporter via diffusion (periplasm)
   CO2 [periplasm] <=> CO2 [cytosol]
   Genes: none (spontaneous)

39. Copper transport via ABC system (periplasm), EC 3.6.3.4
   ATP [cytosol] + H2O [cytosol] + Cu2+ [periplasm] => ADP [cytosol] + Cu2+ [cytosol] + H+ [cytosol] + Phosphate [cytosol]
   Genes: WP_091196912.1 and WP_091196915.1 and WP_091196919.1

40. L-cysteine uptake via ABC system (periplasm), EC 3.6.3.21
   ATP [cytosol] + H2O [cytosol] + L-Cysteine [periplasm] => ADP [cytosol] + L-Cysteine [cytosol] + H+ [cytosol] + Phosphate [cytosol]
   Genes: WP_091191741.1 and WP_091195944.1 and WP_091195948.1

41. Cytidine transport in via proton symport (periplasm)
   Cytidine [periplasm] + H+ [periplasm] <=> Cytidine [cytosol] + H+ [cytosol]

42. D-alanine transport in via proton symport (periplasm)
   D-Alanine [periplasm] + H+ [periplasm] => D-Alanine [cytosol] + H+ [cytosol]

43. D-arabinose transport via proton antiport (periplasm)
   H+ [periplasm] + D Arabinose [cytosol] => H+ [cytosol] + D Arabinose [periplasm]
   Genes: WP_091194893.1

44. Ethanesulfonate transport via ABC system (periplasm)
   ATP [cytosol] + H2O [cytosol] + Ethanesulfonate [periplasm] => ADP [cytosol] + Ethanesulfonate [cytosol] + H+ [cytosol] + Phosphate [cytosol]
   Genes: WP_091197873.1 and WP_091197878.1 and WP_091198227.1

45. Ethanol reversible transport via diffusion (periplasm)
   Ethanol [periplasm] <=> Ethanol [cytosol]
   Genes: none (spontaneous)

46. Fatty-acid--CoA ligase (isobutanoate transport via vectoral Co-A coupling)
   ATP [cytosol] + CoA [cytosol] + H+ [periplasm] + Isobutyrate [periplasm] => AMP [cytosol] + H+ [cytosol] + Diphosphate [cytosol] + Isobutyryl-CoA [cytosol]
   Genes: WP_091192136.1

47. Fatty-acid--CoA ligase (butanoate transport via vectoral Co-A coupling)
   ATP [cytosol] + CoA [cytosol] + Butyrate (n-C4:0) [periplasm] + H+ [periplasm] => AMP [cytosol] + Butanoyl-CoA [cytosol] + H+ [cytosol] + Diphosphate [cytosol]
   Genes: WP_091192136.1

48. Fatty-acid--CoA ligase (isovalerate transport via vectoral Co-A coupling)
   ATP [cytosol] + CoA [cytosol] + H+ [periplasm] + 3-Methylbutanoic acid [periplasm] => AMP [cytosol] + H+ [cytosol] + Diphosphate [cytosol] + Isovaleryl-CoA [cytosol]
   Genes: WP_091192136.1

49. Iron (II) transport via ABC system (GTP) (periplasm)
   GTP [cytosol] + H2O [cytosol] + Fe2+ [periplasm] => Fe2+ [cytosol] + GDP [cytosol] + H+ [cytosol] + Phosphate [cytosol]
   Genes: WP_091202632.1

50. Iron (III) transport via ABC system (GTP) (periplasm)
   GTP [cytosol] + H2O [cytosol] + Fe3+ [periplasm] => Fe3+ [cytosol] + GDP [cytosol] + H+ [cytosol] + Phosphate [cytosol]
   Genes: WP_091202632.1

51. Enterochelin transport2 via ABC system periplasm
   ATP [cytosol] + Enterochelin [cytosol] + H2O [cytosol] => ADP [cytosol] + H+ [cytosol] + Phosphate [cytosol] + Enterochelin [periplasm]
   Genes: WP_091197977.1

52. Enterochelin transport (secretion)
   Enterochelin [cytosol] + H+ [periplasm] => H+ [cytosol] + Enterochelin [periplasm]
   Genes: WP_091200583.1

53. D-galactose transport via ABC system (periplasm), EC 3.6.3.17
   ATP [cytosol] + H2O [cytosol] + D-Galactose [periplasm] => ADP [cytosol] + D-Galactose [cytosol] + H+ [cytosol] + Phosphate [cytosol]
   Genes: WP_091195076.1 and WP_091195078.1 and WP_091195082.1 and WP_091202335.1

54. D-galactose transport in via proton symport (periplasm)
   D-Galactose [periplasm] + H+ [periplasm] => D-Galactose [cytosol] + H+ [cytosol]
   Genes: WP_091195222.1

55. D-galacturonate transport via proton symport, reversible (periplasm)
   D-Galacturonate [periplasm] + H+ [periplasm] <=> D-Galacturonate [cytosol] + H+ [cytosol]
   Genes: WP_091192915.1

56. D-gluconate transport via proton symport, reversible (periplasm)
   D-Gluconate [periplasm] + H+ [periplasm] <=> D-Gluconate [cytosol] + H+ [cytosol]

57. D-glucose transport in via proton symport (periplasm)
   D-Glucose [periplasm] + H+ [periplasm] => D-Glucose [cytosol] + H+ [cytosol]
   Genes: WP_091195222.1

58. D-glucuronate transport via proton symport, reversible (periplasm)
   D-Glucuronate [periplasm] + H+ [periplasm] <=> D-Glucuronate [cytosol] + H+ [cytosol]
   Genes: WP_091192915.1

59. L-glutamine transport via ABC system (periplasm), EC 3.6.3.21
   ATP [cytosol] + H2O [cytosol] + L-Glutamine [periplasm] => ADP [cytosol] + L-Glutamine [cytosol] + H+ [cytosol] + Phosphate [cytosol]
   Genes: WP_091195943.1 and WP_091195944.1

60. L-glutamate transport via proton symport, reversible (periplasm)
   L-Glutamate [periplasm] + H+ [periplasm] <=> L-Glutamate [cytosol] + H+ [cytosol]
   Genes: WP_091190670.1

61. Glycerol transport via channel (periplasm)
   Glycerol [cytosol] <=> Glycerol [periplasm]
   Genes: WP_091190759.1 (can also be spontaneous)

62. Guanosine transport in via proton symport (periplasm)
   Guanosine [periplasm] + H+ [periplasm] => Guanosine [cytosol] + H+ [cytosol]

63. Glutathione export via ABC system (cytoplasm to periplasm)
   ATP [cytosol] + Reduced glutathione [cytosol] + H2O [cytosol] => ADP [cytosol] + H+ [cytosol] + Phosphate [cytosol] + Reduced glutathione [periplasm]
   Genes: WP_091198142.1

64. H2O transport via diffusion (periplasm)
   H2O [periplasm] <=> H2O [cytosol]
   Genes: WP_091190759.1 (can also be spontaneous)

65. H2s transport (periplasm)
   Hydrogen sulfide [cytosol] => Hydrogen sulfide [periplasm]
   Genes: none (spontaneous)

66. Hexanoate transport via proton symport, reversible (periplasm)
   H+ [periplasm] + Hexanoate (n-C6:0) [periplasm] <=> H+ [cytosol] + Hexanoate (n-C6:0) [cytosol]

67. L-histidine transport via ABC system (periplasm), EC 3.6.3.21
   ATP [cytosol] + H2O [cytosol] + L-Histidine [periplasm] => ADP [cytosol] + H+ [cytosol] + L-Histidine [cytosol] + Phosphate [cytosol]
   Genes: WP_091195943.1 and WP_091195944.1

68. L-histidine reversible transport via proton symport (periplasm)
   H+ [periplasm] + L-Histidine [periplasm] <=> H+ [cytosol] + L-Histidine [cytosol]

69. L-isoleucine transport via ABC system (periplasm)
   ATP [cytosol] + H2O [cytosol] + L-Isoleucine [periplasm] => ADP [cytosol] + H+ [cytosol] + L-Isoleucine [cytosol] + Phosphate [cytosol]
   Genes: (WP_091191620.1 and WP_091195952.1 and WP_091195955.1 and WP_091198476.1 and WP_091198482.1) or (WP_091191620.1 and WP_091195952.1 and WP_091195957.1 and WP_091195960.1 and WP_091198474.1) or (WP_091191620.1 and WP_091195952.1 and WP_091195960.1 and WP_091198474.1 and WP_091198476.1) or (WP_091191620.1 and WP_091195952.1 and WP_091198474.1 and WP_091198476.1 and WP_091198482.1) or (WP_091195950.1 and WP_091195952.1 and WP_091195955.1 and WP_091195957.1 and WP_091195960.1)

70. Isethionate transport via ABC system (periplasm)
   ATP [cytosol] + H2O [cytosol] + Isethionic acid [periplasm] => ADP [cytosol] + H+ [cytosol] + Isethionic acid [cytosol] + Phosphate [cytosol]
   Genes: WP_091197873.1 and WP_091197878.1 and WP_091198227.1

71. Lactose transport via proton aniport (periplasm)
   Lactose [cytosol] + H+ [periplasm] => H+ [cytosol] + Lactose [periplasm]
   Genes: WP_091194741.1

72. L-cysteate transport via ABC system (periplasm)
   ATP [cytosol] + H2O [cytosol] + L-Cysteate [periplasm] => ADP [cytosol] + H+ [cytosol] + Phosphate [cytosol] + L-Cysteate [cytosol]
   Genes: WP_091197873.1 and WP_091197878.1 and WP_091198227.1

73. L-leucine transport via ABC system (periplasm)
   ATP [cytosol] + H2O [cytosol] + L-Leucine [periplasm] => ADP [cytosol] + H+ [cytosol] + L-Leucine [cytosol] + Phosphate [cytosol]
   Genes: (WP_091191620.1 and WP_091195952.1 and WP_091195955.1 and WP_091198476.1) or (WP_091191620.1 and WP_091195952.1 and WP_091195955.1 and WP_091198476.1 and WP_091198482.1) or (WP_091191620.1 and WP_091195952.1 and WP_091195957.1 and WP_091195960.1 and WP_091198474.1) or (WP_091191620.1 and WP_091195952.1 and WP_091195960.1 and WP_091198474.1 and WP_091198476.1) or (WP_091191620.1 and WP_091195952.1 and WP_091198474.1 and WP_091198476.1 and WP_091198482.1) or (WP_091195950.1 and WP_091195952.1 and WP_091195955.1 and WP_091195957.1 and WP_091195960.1)

74. Methanol reversible transport via diffusion (periplasm)
   Methanol [periplasm] <=> Methanol [cytosol]
   Genes: none (spontaneous)

75. Methanesulfonate transport via ABC system (periplasm)
   ATP [cytosol] + H2O [cytosol] + Methanesulfonate [periplasm] => ADP [cytosol] + H+ [cytosol] + Methanesulfonate [cytosol] + Phosphate [cytosol]
   Genes: WP_091197873.1 and WP_091197878.1 and WP_091198227.1

76. Oxalate:Formate antiporter (periplasm)
   Formate [cytosol] + Oxalate [periplasm] <=> Oxalate [cytosol] + Formate [periplasm]

77. Phosphatidate transport via ABC system (n-C14:0, periplasm)
   ATP [cytosol] + H2O [cytosol] + 1,2-ditetradecanoyl-sn-glycerol 3-phosphate [cytosol] => ADP [cytosol] + H+ [cytosol] + Phosphate [cytosol] + 1,2-ditetradecanoyl-sn-glycerol 3-phosphate [periplasm]
   Genes: WP_091201097.1 or WP_091202433.1

78. Phosphatidate transport via ABC system (n-C14:1, periplasm)
   ATP [cytosol] + H2O [cytosol] + 1,2-ditetradec-7-enoyl-sn-glycerol 3-phosphate [cytosol] => ADP [cytosol] + H+ [cytosol] + Phosphate [cytosol] + 1,2-ditetradec-7-enoyl-sn-glycerol 3-phosphate [periplasm]
   Genes: WP_091201097.1 or WP_091202433.1

79. Phosphatidate transport via ABC system (n-C18:0, periplasm)
   ATP [cytosol] + H2O [cytosol] + 1,2-dioctadecanoyl-sn-glycerol 3-phosphate [cytosol] => ADP [cytosol] + H+ [cytosol] + Phosphate [cytosol] + 1,2-dioctadecanoyl-sn-glycerol 3-phosphate [periplasm]
   Genes: WP_091201097.1 or WP_091202433.1

80. Phosphatidate transport via ABC system (n-C18:1, periplasm)
   ATP [cytosol] + H2O [cytosol] + 1,2-dioctadec-11-enoyl-sn-glycerol 3-phosphate [cytosol] => ADP [cytosol] + H+ [cytosol] + Phosphate [cytosol] + 1,2-dioctadec-11-enoyl-sn-glycerol 3-phosphate [periplasm]
   Genes: WP_091201097.1 or WP_091202433.1

81. Phenylacetic acid transport via sodium symport MSF
   Sodium [periplasm] + Phenylacetic acid [periplasm] <=> Sodium [cytosol] + Phenylacetic acid [cytosol]

82. Phosphatidylethanolamine transport via ABC system (n-C12:0, periplasm)
   ATP [cytosol] + H2O [cytosol] + Phosphatidylethanolamine (didodecanoyl, n-C12:0) [cytosol] => ADP [cytosol] + H+ [cytosol] + Phosphate [cytosol] + Phosphatidylethanolamine (didodecanoyl, n-C12:0) [periplasm]
   Genes: WP_091197975.1 or WP_091201097.1 or WP_091202433.1

83. Phosphatidylethanolamine transport via ABC system (n-C14:0, periplasm)
   ATP [cytosol] + H2O [cytosol] + Phosphatidylethanolamine (ditetradecanoyl, n-C14:0) [cytosol] => ADP [cytosol] + H+ [cytosol] + Phosphate [cytosol] + Phosphatidylethanolamine (ditetradecanoyl, n-C14:0) [periplasm]
   Genes: WP_091201097.1 or WP_091202433.1

84. Phosphatidylethanolamine transport via ABC system (n-C14:1, periplasm)
   ATP [cytosol] + H2O [cytosol] + Phosphatidylethanolamine (ditetradec-7-enoyl, n-C14:1) [cytosol] => ADP [cytosol] + H+ [cytosol] + Phosphate [cytosol] + Phosphatidylethanolamine (ditetradec-7-enoyl, n-C14:1) [periplasm]
   Genes: WP_091201097.1 or WP_091202433.1

85. Phosphatidylethanolamine transport via ABC system (n-C16:0, periplasm)
   ATP [cytosol] + H2O [cytosol] + Phosphatidylethanolamine (dihexadecanoyl, n-C16:0) [cytosol] => ADP [cytosol] + H+ [cytosol] + Phosphate [cytosol] + Phosphatidylethanolamine (dihexadecanoyl, n-C16:0) [periplasm]
   Genes: WP_091197975.1 or WP_091201097.1 or WP_091202433.1

86. Phosphatidylethanolamine transport via ABC system (n-C16:1, periplasm)
   ATP [cytosol] + H2O [cytosol] + Phosphatidylethanolamine (dihexadec-9enoyl, n-C16:1) [cytosol] => ADP [cytosol] + H+ [cytosol] + Phosphate [cytosol] + Phosphatidylethanolamine (dihexadec-9enoyl, n-C16:1) [periplasm]
   Genes: WP_091197975.1 or WP_091201097.1 or WP_091202433.1

87. Phosphatidylethanolamine transport via ABC system (n-C18:0, periplasm)
   ATP [cytosol] + H2O [cytosol] + Phosphatidylethanolamine (dioctadecanoyl, n-C18:0) [cytosol] => ADP [cytosol] + H+ [cytosol] + Phosphate [cytosol] + Phosphatidylethanolamine (dioctadecanoyl, n-C18:0) [periplasm]
   Genes: WP_091197975.1 or WP_091201097.1 or WP_091202433.1

88. Phosphatidylethanolamine transport via ABC system (n-C18:1, periplasm)
   ATP [cytosol] + H2O [cytosol] + Phosphatidylethanolamine (dioctadec-11-enoyl, n-C18:1) [cytosol] => ADP [cytosol] + H+ [cytosol] + Phosphate [cytosol] + Phosphatidylethanolamine (dioctadec-11-enoyl, n-C18:1) [periplasm]
   Genes: WP_091197975.1 or WP_091201097.1 or WP_091202433.1

89. Phosphatidylglycerol transport via ABC system (n-C12:0, periplasm)
   ATP [cytosol] + H2O [cytosol] + Phosphatidylglycerol (didodecanoyl, n-C12:0) [cytosol] => ADP [cytosol] + H+ [cytosol] + Phosphate [cytosol] + Phosphatidylglycerol (didodecanoyl, n-C12:0) [periplasm]
   Genes: WP_091201097.1 or WP_091202433.1

90. Phosphatidylglycerol transport via ABC system (n-C14:0, periplasm)
   ATP [cytosol] + H2O [cytosol] + Phosphatidylglycerol (ditetradecanoyl, n-C14:0) [cytosol] => ADP [cytosol] + H+ [cytosol] + Phosphate [cytosol] + Phosphatidylglycerol (ditetradecanoyl, n-C14:0) [periplasm]
   Genes: WP_091201097.1 or WP_091202433.1

91. Phosphatidylglycerol transport via ABC system (n-C14:1, periplasm)
   ATP [cytosol] + H2O [cytosol] + Phosphatidylglycerol (ditetradec-7-enoyl, n-C14:1) [cytosol] => ADP [cytosol] + H+ [cytosol] + Phosphate [cytosol] + Phosphatidylglycerol (ditetradec-7-enoyl, n-C14:1) [periplasm]
   Genes: WP_091201097.1 or WP_091202433.1

92. Phosphatidylglycerol transport via ABC system (n-C16:0, periplasm)
   ATP [cytosol] + H2O [cytosol] + Phosphatidylglycerol (dihexadecanoyl, n-C16:0) [cytosol] => ADP [cytosol] + H+ [cytosol] + Phosphate [cytosol] + Phosphatidylglycerol (dihexadecanoyl, n-C16:0) [periplasm]
   Genes: WP_091201097.1 or WP_091202433.1

93. Phosphatidylglycerol transport via ABC system (n-C16:1, periplasm)
   ATP [cytosol] + H2O [cytosol] + Phosphatidylglycerol (dihexadec-9-enoyl, n-C16:1) [cytosol] => ADP [cytosol] + H+ [cytosol] + Phosphate [cytosol] + Phosphatidylglycerol (dihexadec-9-enoyl, n-C16:1) [periplasm]
   Genes: WP_091201097.1 or WP_091202433.1

94. Phosphatidylglycerol transport via ABC system (n-C18:0, periplasm)
   ATP [cytosol] + H2O [cytosol] + Phosphatidylglycerol (dioctadecanoyl, n-C18:0) [cytosol] => ADP [cytosol] + H+ [cytosol] + Phosphate [cytosol] + Phosphatidylglycerol (dioctadecanoyl, n-C18:0) [periplasm]
   Genes: WP_091201097.1 or WP_091202433.1

95. Phosphatidylglycerol transport via ABC system (n-C18:1, periplasm)
   ATP [cytosol] + H2O [cytosol] + Phosphatidylglycerol (dioctadec-11-enoyl, n-C18:1) [cytosol] => ADP [cytosol] + H+ [cytosol] + Phosphate [cytosol] + Phosphatidylglycerol (dioctadec-11-enoyl, n-C18:1) [periplasm]
   Genes: WP_091201097.1 or WP_091202433.1

96. Phosphatidylglycerophosphate transport via ABC system (n-C16:0, periplasm)
   ATP [cytosol] + H2O [cytosol] + Phosphatidylglycerophosphate (dihexadecanoyl, n-C16:0) [cytosol] => ADP [cytosol] + H+ [cytosol] + Phosphate [cytosol] + Phosphatidylglycerophosphate (dihexadecanoyl, n-C16:0) [periplasm]
   Genes: WP_091197975.1 or WP_091201097.1 or WP_091202433.1

97. Protoheme transport via ABC system (periplasm), EC 3.6.3.41
   ATP [cytosol] + H2O [cytosol] + Protoheme [cytosol] => ADP [cytosol] + H+ [cytosol] + Phosphate [cytosol] + Protoheme [periplasm]

98. Inorganic diphosphatase (one proton translocation) (periplasm), EC 3.6.1.1
   H2O [cytosol] + Diphosphate [cytosol] => 2 Phosphate [cytosol] + H+ [periplasm]
   Genes: WP_091200475.1

99. H+/Propionate symporter (periplasm)
   H+ [periplasm] + Propionate (n-C3:0) [periplasm] => H+ [cytosol] + Propionate (n-C3:0) [cytosol]
   Genes: WP_091199564.1

100. Na+/Propionate symporter (periplasm)
   Sodium [periplasm] + Propionate (n-C3:0) [periplasm] => Sodium [cytosol] + Propionate (n-C3:0) [cytosol]
   Genes: WP_091199564.1

101. L-Prolinylglycine (Pro-Gly) transport via ABC system (periplasm)
   ATP [cytosol] + H2O [cytosol] + L-Prolinylglycine [periplasm] => ADP [cytosol] + H+ [cytosol] + Phosphate [cytosol] + L-Prolinylglycine [cytosol]
   Genes: WP_091194229.1 and WP_091198054.1 and WP_091198056.1 and WP_091199203.1 and WP_091199205.1

102. Putrescine transport via ABC system (periplasm), EC 3.6.3.31
   ATP [cytosol] + H2O [cytosol] + Putrescine [periplasm] => ADP [cytosol] + H+ [cytosol] + Phosphate [cytosol] + Putrescine [cytosol]
   Genes: (WP_091190914.1 and WP_091190918.1 and WP_091190922.1 and WP_091190924.1) or (WP_091194850.1 and WP_091201336.1 and WP_091201339.1 and WP_091201341.1) or (WP_091194850.1 and WP_091201336.1 and WP_091201341.1 and WP_091202299.1)

103. Putrescine transport in via proton symport
   H+ [periplasm] + Putrescine [periplasm] => H+ [cytosol] + Putrescine [cytosol]
   Genes: WP_091192082.1

104. Pyruvate transport via sodium symport
   Sodium [periplasm] + Pyruvate [periplasm] => Sodium [cytosol] + Pyruvate [cytosol]
   Genes: WP_091199564.1

105. D-ribose transport via ABC system (periplasm), EC 3.6.3.17
   ATP [cytosol] + H2O [cytosol] + D-Ribose [periplasm] => ADP [cytosol] + H+ [cytosol] + Phosphate [cytosol] + D-Ribose [cytosol]
   Genes: WP_091196829.1 or (WP_091195076.1 and WP_091195078.1 and WP_091202335.1) or (WP_091195076.1 and WP_091195078.1 and WP_091195082.1 and WP_091202335.1)

106. Salmochelin S4 transport via ABC system periplasm
   ATP [cytosol] + H2O [cytosol] + Salmochelin-S4 [cytosol] => ADP [cytosol] + H+ [cytosol] + Phosphate [cytosol] + Salmochelin-S4 [periplasm]
   Genes: WP_091197977.1

107. Salicin transport via PEPPyr  periplasm
   Phosphoenolpyruvate [cytosol] + Salicin [periplasm] => Pyruvate [cytosol] + Salicin 6-phosphate [cytosol]

108. Sulfoacetate transport via ABC system (periplasm)
   ATP [cytosol] + H2O [cytosol] + Sulfoacetate [periplasm] => ADP [cytosol] + H+ [cytosol] + Phosphate [cytosol] + Sulfoacetate [cytosol]
   Genes: WP_091197873.1 and WP_091197878.1 and WP_091198227.1

109. D Tartrate facilitated transport periplasm
   D-tartrate [periplasm] <=> D-tartrate [cytosol]

110. Taurine transport via ABC system (periplasm), EC 3.6.3.36
   ATP [cytosol] + H2O [cytosol] + Taurine [periplasm] => ADP [cytosol] + H+ [cytosol] + Phosphate [cytosol] + Taurine [cytosol]
   Genes: WP_091197873.1 and WP_091197878.1 and WP_091198227.1

111. Thymidine transport in via proton symport (periplasm)
   H+ [periplasm] + Thymidine [periplasm] <=> H+ [cytosol] + Thymidine [cytosol]

112. L-tyrosine reversible transport via proton symport (periplasm)
   H+ [periplasm] + L-Tyrosine [periplasm] <=> H+ [cytosol] + L-Tyrosine [cytosol]
   Genes: WP_091193763.1

113. UHBZ1t LPAREN pp RPAREN
   H+ [periplasm] + 4-Hydroxybenzoate [periplasm] <=> 4-Hydroxybenzoate [cytosol] + H+ [cytosol]
   Genes: WP_091201593.1

114. Uracil transport in via proton symport (periplasm)
   H+ [periplasm] + Uracil [periplasm] => H+ [cytosol] + Uracil [cytosol]
   Genes: WP_091191379.1

115. Uridine transport in via proton symport (periplasm)
   H+ [periplasm] + Uridine [periplasm] <=> H+ [cytosol] + Uridine [cytosol]

116. L-valine transport via ABC system (periplasm)
   ATP [cytosol] + H2O [cytosol] + L-Valine [periplasm] => ADP [cytosol] + H+ [cytosol] + Phosphate [cytosol] + L-Valine [cytosol]
   Genes: (WP_091191620.1 and WP_091195952.1 and WP_091195955.1 and WP_091198476.1 and WP_091198482.1) or (WP_091191620.1 and WP_091195952.1 and WP_091195957.1 and WP_091195960.1 and WP_091198474.1) or (WP_091191620.1 and WP_091195952.1 and WP_091195960.1 and WP_091198474.1 and WP_091198476.1) or (WP_091191620.1 and WP_091195952.1 and WP_091198474.1 and WP_091198476.1 and WP_091198482.1) or (WP_091195950.1 and WP_091195952.1 and WP_091195955.1 and WP_091195957.1 and WP_091195960.1)

117. Vanillinproton symport transport
   H+ [periplasm] + Vanillin [periplasm] <=> H+ [cytosol] + Vanillin [cytosol]
   Genes: WP_091201593.1

118. L-arginine transport via ABC system (periplasm), EC 3.6.3.21
   ATP [cytosol] + H2O [cytosol] + L-Arginine [periplasm] => ADP [cytosol] + L-Arginine [cytosol] + H+ [cytosol] + Phosphate [cytosol]
   Genes: WP_091195943.1 and WP_091195944.1

119. L-arginine transport out via proton antiport (cytoplasm to periplasm)
   L-Arginine [cytosol] + H+ [periplasm] => H+ [cytosol] + L-Arginine [periplasm]
   Genes: WP_091201103.1

120. L-lysine transport via ABC system (periplasm), EC 3.6.3.21
   ATP [cytosol] + H2O [cytosol] + L-Lysine [periplasm] => ADP [cytosol] + H+ [cytosol] + L-Lysine [cytosol] + Phosphate [cytosol]
   Genes: WP_091195943.1 and WP_091195944.1

121. L-lysine transport out via proton antiport (cytoplasm to periplasm)
   L-Lysine [cytosol] + H+ [periplasm] => H+ [cytosol] + L-Lysine [periplasm]
   Genes: WP_091192746.1 or WP_091201103.1

122. Spermidine transport via ABC system (periplasm), EC 3.6.3.31
   ATP [cytosol] + H2O [cytosol] + Spermidine [periplasm] => ADP [cytosol] + H+ [cytosol] + Phosphate [cytosol] + Spermidine [cytosol]
   Genes: WP_091190914.1 and WP_091190918.1 and WP_091190922.1 and WP_091190924.1

123. Spermidine transport out via proton antiport (periplasm)
   Spermidine [cytosol] + H+ [periplasm] => H+ [cytosol] + Spermidine [periplasm]

124. L-threonine transport via ABC system (periplasm)
   ATP [cytosol] + H2O [cytosol] + L-Threonine [periplasm] => ADP [cytosol] + H+ [cytosol] + Phosphate [cytosol] + L-Threonine [cytosol]
   Genes: (WP_091191620.1 and WP_091195952.1 and WP_091195955.1 and WP_091198476.1 and WP_091198482.1) or (WP_091191620.1 and WP_091195952.1 and WP_091195957.1 and WP_091195960.1 and WP_091198474.1) or (WP_091191620.1 and WP_091195952.1 and WP_091195960.1 and WP_091198474.1 and WP_091198476.1) or (WP_091191620.1 and WP_091195952.1 and WP_091198474.1 and WP_091198476.1 and WP_091198482.1) or (WP_091195950.1 and WP_091195952.1 and WP_091195955.1 and WP_091195957.1 and WP_091195960.1)

125. L-threonine efflux transport via proton antiport (periplasm)
   L-Threonine [cytosol] + H+ [periplasm] => H+ [cytosol] + L-Threonine [periplasm]
   Genes: WP_091202810.1

Genes: WP_091201593.1, WP_091199564.1, WP_091194758.1, WP_091194229.1, WP_091198054.1, WP_091198056.1, WP_091199203.1, WP_091199205.1, WP_091195943.1, WP_091195944.1, WP_091201103.1, WP_091192716.1, WP_091198706.1, WP_091190670.1, WP_091197873.1, WP_091197878.1, WP_091198227.1, WP_091196912.1, WP_091196915.1, WP_091196919.1, WP_091191741.1, WP_091195948.1, WP_091194893.1, WP_091192136.1, WP_091202632.1, WP_091197977.1, WP_091200583.1, WP_091195076.1, WP_091195078.1, WP_091195082.1, WP_091202335.1, WP_091195222.1, WP_091192915.1, WP_091190759.1, WP_091198142.1, WP_091191620.1, WP_091195952.1, WP_091195955.1, WP_091198476.1, WP_091198482.1, WP_091195957.1, WP_091195960.1, WP_091198474.1, WP_091195950.1, WP_091194741.1, WP_091192746.1, WP_091201097.1, WP_091202433.1, WP_091197975.1, WP_091200475.1, WP_091190914.1, WP_091190918.1, WP_091190922.1, WP_091190924.1, WP_091194850.1, WP_091201336.1, WP_091201339.1, WP_091201341.1, WP_091202299.1, WP_091192082.1, WP_091196829.1, WP_091202810.1, WP_091193763.1, WP_091191379.1